Menaquinone biosynthesis in Pseudomonas arsenicoxydans

Class: Quinol/quinone metabolism. Proteins placed by automatic annotation (unreviewed entries).

Sub-pathway: menaquinol from 1,4-dihydroxy-2-naphthoate
Step 2 of 2: demethylmenaquinone methyltransferase (EC 2.1.1.163); 2-methoxy-6-polyprenyl-1,4-benzoquinol methylase (EC 2.1.1.201). Genes: ubiE (CUN61_02955, A0A1H0CCT1)
  a 2-demethylmenaquinol + S-adenosyl-L-methionine = a menaquinol + S-adenosyl-L-homocysteine + H(+) [RHEA:42640]
  a 2-methoxy-6-(all-trans-polyprenyl)benzene-1,4-diol + S-adenosyl-L-methionine = a 5-methoxy-2-methyl-3-(all-trans-polyprenyl)benzene-1,4-diol + S-adenosyl-L-homocysteine + H(+) [RHEA:28286]
